glycogen degradation II in Corynebacterium pseudopelargi
Subsystem of Corynebacterium-Pseudopelargi (paromita98/RECONSTRUCTION-OF-GENOME-SCALE-METABOLIC-MODEL), a genome-scale metabolic model of Corynebacterium pseudopelargi. It holds 21 reactions and 3 genes.

- Ribose 1-phosphate <=> ribose-5-phosphate in the cytosol. D-Ribose 1,5-phosphomutase (EC 5.4.2.2, 2.7.5.1), encoded by NZ_CP033898_1_1819959_1818619.
- ATP + beta-D-Glucose => H+ + ADP + beta-D-Glucose 6-phosphate in the cytosol. ATP:beta-D-glucose 6-phosphotransferase (EC 2.7.1.1, 2.7.1.2), no gene assigned.
- Glucose-1-phosphate <=> beta-D-Glucose 6-phosphate in the cytosol. alpha-D-glucose 1,6-phosphomutase (EC 5.4.2.2, 2.7.5.1), encoded by NZ_CP033898_1_1819959_1818619.
- alpha-D-Hexose 1-phosphate <=> alpha-D-Hexose 6-phosphate in the cytosol. alpha-D-Hexose 1-phosphate 1,6-phosphomutase (EC 5.4.2.2, 2.7.5.1), encoded by NZ_CP033898_1_1819959_1818619.
- Phosphate + Starch => Glucose-1-phosphate + Amylose in the cytosol. 1,4-alpha-D-Glucan:orthophosphate alpha-D-glucosyltransferase (EC 2.4.1.1), encoded by NZ_CP033898_1_871390_869060.
- Glucose-1-phosphate <=> D-glucose-6-phosphate in the cytosol. alpha-D-Glucose 1-phosphate 1,6-phosphomutase (EC 5.4.2.2, 2.7.5.1), encoded by NZ_CP033898_1_1819959_1818619.
- Phosphate + branching glycogen <=> Glucose-1-phosphate + glycogen(n-1)branch in the cytosol. glycogen phosphorylase (EC 2.4.1.1), encoded by NZ_CP033898_1_871390_869060.
- Maltose + Amylotriose <=> D-Glucose + Maltotetraose in the cytosol. Amylomaltase (maltotriose) (EC 2.4.1.25, 2.4.1.3), encoded by NZ_CP033898_1_666581_664611.
- D-Glucose + ATP => H+ + ADP + D-glucose-6-phosphate in the cytosol. ATP:D-glucose 6-phosphotransferase (EC 2.7.1.1, 2.7.1.2), no gene assigned.
- Maltose + Maltotetraose <=> D-Glucose + Maltopentaose in the cytosol. Amylomaltase (maltotetraose) (EC 2.4.1.25, 2.4.1.3), encoded by NZ_CP033898_1_666581_664611.
- Maltose + Maltopentaose <=> D-Glucose + Maltohexaose in the cytosol. Amylomaltase (maltopentaose) (EC 2.4.1.25, 2.4.1.3), encoded by NZ_CP033898_1_666581_664611.
- Maltose + Maltohexaose <=> D-Glucose + Maltoheptaose in the cytosol. Amylomaltase (maltohexaose) (EC 2.4.1.25, 2.4.1.3), encoded by NZ_CP033898_1_666581_664611.
- Ribose 1-phosphate <=> alpha-D-Ribose 5-phosphate in the cytosol. D-Ribose 1,5-phosphomutase (EC 5.4.2.2, 2.7.5.1), encoded by NZ_CP033898_1_1819959_1818619.
- ATP + ALPHA-D-GLUCOSE => H+ + ADP + 6-O-phosphonato-alpha-D-glucopyranose in the cytosol. ATP:alpha-D-glucose 6-phosphotransferase (EC 2.7.1.1, 2.7.1.2), no gene assigned.
- Phosphate + Dextrin => Glucose-1-phosphate + Amylose in the cytosol. R06185 (EC 2.4.1.1), encoded by NZ_CP033898_1_871390_869060.
- starch (n=27, 3xalpha1-6, 23xalpha1-4)-e0 + 26 H2O => 27 D-Glucose in the extracellular space. gamma-amylase (exo, acting on n=27 starch) (EC 3.2.1.3), no gene assigned.
- 12 H2O + Maltotridecaose-e0 => 13 D-Glucose in the extracellular space. gamma-amylase (exo, acting on maltotridecaose) (EC 3.2.1.3), no gene assigned.
- 10 H2O + Maltoundecaose-e0 => 11 D-Glucose in the extracellular space. gamma-amylase (exo, acting on Maltoundecaose) (EC 3.2.1.3), no gene assigned.
- 7 H2O + Maltooctaose-e0 => 8 D-Glucose in the extracellular space. gamma-amylase (exo, acting on Maltooctaose) (EC 3.2.1.3), no gene assigned.
- 5 H2O + Maltohexaose-e0 => 6 D-Glucose in the extracellular space. gamma-amylase (exo, acting on Maltohexaose) (EC 3.2.1.3), no gene assigned.
- 18 H2O + starch (n=19, 3xalpha1-6, 15xalpha1-4)-e0 => 19 D-Glucose in the extracellular space. gamma-amylase (exo, acting on n=19 starch) (EC 3.2.1.3), no gene assigned.